Pathway: Protein processing in endoplasmic reticulum - Lonchura striata (white-rumped munia)
KEGG pathway lsr04141
Organism: Lonchura striata (white-rumped munia) (Eukaryotes > Animals > Birds > Passeriformes)
Projected from a reference pathway through KEGG orthologs, so not all of it need apply to this organism.
Class: Genetic Information Processing > Folding, sorting and degradation

## Interactions and regulation (reference wiring, genes placed by orthology)
  SEC13/SEC31B/SEC31A binds SEC23B group (SEC23B, SEC23A, SEC24B, SEC24C, SEC24A, SEC24D) and SAR1A/SAR1B.
  PREB activates SAR1A/SAR1B.
  ERO1A/ERO1B activates P4HB group (P4HB, PDIA4, PDIA6, ERP29, TXNDC5).
  BCAP31 binds the complex of SSR1 group (SSR1, SSR3, SSR4, 110471592 [SSR2], 110471594 [SSR2], 110484123 [SSR2]) + SEC61A2 group (SEC61A2, SEC61A1, SEC61B, SEC61G).
  SVIP inhibits UBXN4 group (UBXN4, UBXN2A, UBXN6, NSFL1C) and NPLOC4.
  SVIP binds VCP.
  UBXN4 group binds VCP.
  NPLOC4 binds VCP and UFD1.
  EIF2AK3 phosphorylates EIF2S1.
  EIF2AK3 activates NFE2L2.
  EIF2S1 activates ATF4.
  ATF4 activates DDIT3.
  DDIT3 inhibits BCL2.
  NFE2L2 activates DDIT3.
  WFS1 inhibits ATF6.
  ATF6 activates DDIT3.
  ERN1/ERN2 activates TRAF2 and XBP1.
  TRAF2 activates MAP3K5.
  MAP3K5 activates MAP2K7.
  MAP2K7 activates MAPK8/MAPK10/MAPK9.
  XBP1 activates DDIT3.
  BCL2 inhibits BAX/BAK1.
  BAX/BAK1 activates CAPN1/CAPN11/110483833 [CAPN2].

## Genes
  SEC61A2 (110470927): protein transport protein Sec61 subunit alpha isoform X1 [K10956]
  SEC61A1 (110471485): protein transport protein Sec61 subunit alpha [K10956]
  SEC61B (110469689): protein transport protein Sec61 subunit beta [K09481]
  SEC61G (110471173): protein transport protein Sec61 subunit gamma isoform X2 [K07342]
  SEC62 (110480341): translocation protein SEC62 [K12275]
  SEC63 (110483717): translocation protein SEC63 homolog isoform X1 [K09540]
  RPN1 (110471524): dolichyl-diphosphooligosaccharide--protein glycosyltransferase subunit 1 [K12666]
  RPN2 (110469277): dolichyl-diphosphooligosaccharide--protein glycosyltransferase subunit 2 isoform X1 [K12667]
  DAD1 (110480575): dolichyl-diphosphooligosaccharide--protein glycosyltransferase subunit DAD1 isoform X1 [K12668]
  DDOST (110474465): dolichyl-diphosphooligosaccharide--protein glycosyltransferase 48 kDa subunit [K12670]
  OST4 (110478499): dolichyl-diphosphooligosaccharide--protein glycosyltransferase subunit 4 [K00730]
  STT3A (110468151): dolichyl-diphosphooligosaccharide--protein glycosyltransferase subunit STT3A [K07151; EC 2.4.99.18]
  STT3B (110468203): dolichyl-diphosphooligosaccharide--protein glycosyltransferase subunit STT3B [K07151; EC 2.4.99.18]
  MAGT1 (110467873): magnesium transporter protein 1 [K19478]
  TUSC3 (110472854): tumor suppressor candidate 3 isoform X1 [K19478]
  OSTC (110468003): oligosaccharyltransferase complex subunit OSTC [K26501]
  TMEM258 (110467543): transmembrane protein 258 [K26502]
  KRTCAP2 (110471495): keratinocyte-associated protein 2 [K28202]
  MOGS (110468700): mannosyl-oligosaccharide glucosidase [K01228; EC 3.2.1.106]
  CKAP4 (110473493): cytoskeleton-associated protein 4 [K13999]
  RRBP1 (110475829): ribosome-binding protein 1 isoform X1 [K14000]
  SIL1 (110478307): nucleotide exchange factor SIL1 [K14001]
  HYOU1 (110470429): hypoxia up-regulated protein 1 [K09486]
  HSPA5 (110477678): endoplasmic reticulum chaperone BiP [K09490; EC 5.6.1.10]
  DNAJB11 (110476474): dnaJ homolog subfamily B member 11 [K09517]
  DNAJC1 (110470610): dnaJ homolog subfamily C member 1 [K09521]
  DNAJC3 (110470563): dnaJ homolog subfamily C member 3 [K09523]
  DNAJC10 (110471080): dnaJ homolog subfamily C member 10 [K09530; EC 1.8.4.-]
  HSP90B1 (110473638): endoplasmin [K09487]
  GANAB (110478864): neutral alpha-glucosidase AB [K05546; EC 3.2.1.207]
  CANX (110482780): calnexin [K08054]
  PDIA3 (110476675): protein disulfide-isomerase A3 [K08056; EC 5.3.4.1]
  CALR (110481627): calreticulin [K08057]
  MAN1C1 (110472867): mannosyl-oligosaccharide 1,2-alpha-mannosidase IC [K01230; EC 3.2.1.113]
  MAN1A1 (110479685): mannosyl-oligosaccharide 1,2-alpha-mannosidase IA [K01230; EC 3.2.1.113]
  MAN1A2 (110480834): mannosyl-oligosaccharide 1,2-alpha-mannosidase IB isoform X1 [K01230; EC 3.2.1.113]
  MAN1B1 (110472180): endoplasmic reticulum mannosyl-oligosaccharide 1,2-alpha-mannosidase isoform X1 [K23741; EC 3.2.1.209]
  LMAN2 (110470824): vesicular integral-membrane protein VIP36 [K10082]
  LMAN1 (110478586): protein ERGIC-53 [K10080]
  PREB (110478491): guanine nucleotide-exchange factor SEC12 [K14003]
  SAR1A (110477791): small COPII coat GTPase SAR1A isoform X1 [K07953; EC 3.6.5.-]
  SAR1B (110481024): small COPII coat GTPase SAR1B [K07953; EC 3.6.5.-]
  SEC13 (110477115): protein SEC13 homolog [K14004]
  SEC31B (110480092): protein transport protein Sec31B isoform X1 [K14005]
  SEC31A (110480896): protein transport protein Sec31A isoform X1 [K14005]
  SEC23B (110475819): protein transport protein Sec23B isoform X1 [K14006]
  SEC23A (110477205): protein transport protein Sec23A [K14006]
  SEC24B (110467999): protein transport protein Sec24B isoform X1 [K14007]
  SEC24C (110480659): protein transport protein Sec24C isoform X1 [K14007]
  SEC24A (110481026): protein transport protein Sec24A [K14007]
  SEC24D (110484375): protein transport protein Sec24D isoform X1 [K14007]
  UGGT2 (110470562): UDP-glucose:glycoprotein glucosyltransferase 2 isoform X1 [K11718; EC 2.4.1.-]
  UGGT1 (110474549): UDP-glucose:glycoprotein glucosyltransferase 1 isoform X1 [K11718; EC 2.4.1.-]
  EDEM1 (110469843): ER degradation-enhancing alpha-mannosidase-like protein 1 [K10084]
  EDEM2 (110479197): ER degradation-enhancing alpha-mannosidase-like protein 2 [K10085]
  EDEM3 (110467810): ER degradation-enhancing alpha-mannosidase-like protein 3 isoform X1 [K10086]
  P4HB (110472420): protein disulfide-isomerase [K09580; EC 5.3.4.1]
  PDIA4 (110479182): protein disulfide-isomerase A4 [K09582; EC 5.3.4.1]
  PDIA6 (110467946): protein disulfide-isomerase A6 [K09584; EC 5.3.4.1]
  ERP29 (110478173): endoplasmic reticulum resident protein 29 [K09586]
  TXNDC5 (110472664): thioredoxin domain-containing protein 5 [K13984; EC 5.3.4.1]
  ERO1A (110474768): ERO1-like protein alpha [K10950; EC 1.8.4.-]
  ERO1B (110468863): ERO1-like protein beta [K10976; EC 1.8.4.-]
  OS9 (110481832): protein OS-9 [K10088]
  ERLEC1 (110474334): endoplasmic reticulum lectin 1 [K14008]
  SSR1 (110472691): translocon-associated protein subunit alpha isoform X1 [K13249]
  110471592: translocon-associated protein subunit beta [K13250]
  110471594: translocon-associated protein subunit beta [K13250]
  110484123: translocon-associated protein subunit beta [K13250]
  SSR3 (110476128): translocon-associated protein subunit gamma [K13251]
  SSR4 (110482558): translocon-associated protein subunit delta [K04571]
  BCAP31 (110481756): B-cell receptor-associated protein 31 [K14009]
  TRAM1 (110477536): translocating chain-associated membrane protein 1 isoform X1 [K14010]
  DERL1 (110479272): derlin-1 [K11519]
  DERL3 (110481272): derlin-3 isoform X1 [K13989]
  DERL2 (110481984): derlin-2 [K13989]
  UBXN4 (110480638): UBX domain-containing protein 4 [K24348]
  UBXN2A (110470269): UBX domain-containing protein 2A [K24349]
  UBXN6 (110477884): UBX domain-containing protein 6 [K14011]
  NSFL1C (110468979): NSFL1 cofactor p47 [K14012]
  SVIP (110469626): small VCP/p97-interacting protein [K14014]
  VCP (110484210): transitional endoplasmic reticulum ATPase [K13525]
  NPLOC4 (110472461): nuclear protein localization protein 4 homolog [K14015]
  UFD1 (110478100): ubiquitin recognition factor in ER-associated degradation protein 1 [K14016]
  HSPA8 (110476561): heat shock cognate 71 kDa protein [K03283]
  110471577: dnaJ homolog subfamily A member 1 [K09502]
  DNAJA1 (110474047): dnaJ homolog subfamily A member 1 [K09502]
  DNAJA2 (110475864): dnaJ homolog subfamily A member 2 [K09503]
  DNAJB1 (110479074): dnaJ homolog subfamily B member 1 [K09507]
  DNAJB2 (110468359): dnaJ homolog subfamily B member 2 isoform X2 [K09508]
  DNAJB12 (110477778): dnaJ homolog subfamily B member 12 [K09518]
  DNAJC5 (110468967): dnaJ homolog subfamily C member 5 [K09525]
  DNAJC5G (110478514): dnaJ homolog subfamily C member 5G [K09525]
  DNAJC5B (110484784): dnaJ homolog subfamily C member 5B [K09525]
  HSP90AA1 (110476439): heat shock protein HSP 90-alpha [K04079]
  110481174: heat shock protein HSP 90-alpha [K04079]
  HSP90AB1 (110481693): LOW QUALITY PROTEIN: heat shock protein HSP 90-beta [K04079]
  HSPA4L (110476550): heat shock 70 kDa protein 4L [K09485]
  HSPH1 (110476745): heat shock protein 105 kDa isoform X1 [K09485]
  BAG1 (110469720): BAG family molecular chaperone regulator 1 isoform X1 [K09555]
  BAG2 (110482141): BAG family molecular chaperone regulator 2 [K09556]
  HSPBP1 (116184774): hsp70-binding protein 1 [K09562]
  CRYAA (110479434): alpha-crystallin A chain [K09541]
  110479438: alpha-crystallin A chain-like [K09541]
  CRYAB (110470462): alpha-crystallin B chain isoform X1 [K09542]
  YOD1 (110473055): ubiquitin thioesterase OTU1 [K13719; EC 3.1.2.-]
  PLAA (110473417): phospholipase A-2-activating protein isoform X1 [K14018]
  RAD23B (110472361): UV excision repair protein RAD23 homolog B [K10839]
  RAD23A (110481618): UV excision repair protein RAD23 homolog A [K10839]
  UBQLN4 (110471510): ubiquilin-4 isoform X1 [K04523]
  UBQLN1 (110472604): ubiquilin-1 isoform X1 [K04523]
  NGLY1 (110474592): peptide-N(4)-(N-acetyl-beta- glucosaminyl)asparagine amidase [K01456; EC 3.5.1.52]
  ATXN3 (110471367): ataxin-3 isoform X1 [K11863; EC 3.4.22.-]
  110470348: ubiquitin conjugation factor E4 B [K10597; EC 2.3.2.27]
  UBE4B (110474411): ubiquitin conjugation factor E4 B isoform X1 [K10597; EC 2.3.2.27]
  EIF2AK3 (110473310): eukaryotic translation initiation factor 2-alpha kinase 3 [K08860; EC 2.7.11.1]
  EIF2S1 (110473993): eukaryotic translation initiation factor 2 subunit 1 [K03237]
  NFE2L2 (110482855): nuclear factor erythroid 2-related factor 2 isoform X1 [K05638]
  ATF4 (110483790): cyclic AMP-dependent transcription factor ATF-4 [K04374]
  DDIT3 (116184551): DNA damage-inducible transcript 3 protein [K04452]
  BCL2 (110470703): apoptosis regulator Bcl-2 [K02161]
  ATF6 (110478967): cyclic AMP-dependent transcription factor ATF-6 alpha isoform X1 [K09054]
  WFS1 (110481862): wolframin isoform X2 [K14020]
  MBTPS1 (110473012): membrane-bound transcription factor site-1 protease [K08653; EC 3.4.21.112]
  MBTPS2 (110483218): membrane-bound transcription factor site-2 protease [K07765; EC 3.4.24.85]
  XBP1 (110478215): X-box-binding protein 1 [K09027]
  ERN1 (110474253): serine/threonine-protein kinase/endoribonuclease IRE1 [K08852; EC 2.7.11.1, 3.1.26.-]
  ERN2 (110479542): serine/threonine-protein kinase/endoribonuclease IRE2 [K08852; EC 2.7.11.1, 3.1.26.-]
  TRAF2 (110472193): TNF receptor-associated factor 2 isoform X1 [K03173; EC 2.3.2.27]
  MAP3K5 (110483316): mitogen-activated protein kinase kinase kinase 5 [K04426; EC 2.7.11.25]
  MAP2K7 (110480664): dual specificity mitogen-activated protein kinase kinase 7 [K04431; EC 2.7.12.2]
  MAPK8 (110475182): mitogen-activated protein kinase 8 isoform X1 [K04440; EC 2.7.11.24]
  MAPK10 (110480954): mitogen-activated protein kinase 10 isoform X1 [K04440; EC 2.7.11.24]
  MAPK9 (110482776): mitogen-activated protein kinase 9 isoform X1 [K04440; EC 2.7.11.24]
  BAX (110481417): apoptosis regulator BAX [K02159]
  BAK1 (110477161): bcl-2 homologous antagonist/killer [K14021]
  CAPN1 (110478839): calpain-1 catalytic subunit [K01367; EC 3.4.22.52]
  CAPN11 (110481680): calpain-11 [K01367; EC 3.4.22.52]
  110483833: calpain-2 catalytic subunit [K03853; EC 3.4.22.53]
  MARCHF6 (110474754): E3 ubiquitin-protein ligase MARCHF6 isoform X1 [K10661; EC 2.3.2.27]
  UBE2J1 (110478755): ubiquitin-conjugating enzyme E2 J1 [K10578; EC 2.3.2.23]
  UBE2J2 (110474392): ubiquitin-conjugating enzyme E2 J2 [K04554; EC 2.3.2.23]
  UBE2G1 (110481993): ubiquitin-conjugating enzyme E2 G1 isoform X1 [K10575; EC 2.3.2.23]
  UBE2G2 (110478651): ubiquitin-conjugating enzyme E2 G2 isoform X2 [K04555; EC 2.3.2.23]
  SYVN1 (110478838): E3 ubiquitin-protein ligase synoviolin [K10601; EC 2.3.2.27]
  RNF185 (110481354): E3 ubiquitin-protein ligase RNF185 [K10666; EC 2.3.2.27]
  SELENOS (110482989): selenoprotein S isoform X1 [K14025]
  SEL1L (110477267): LOW QUALITY PROTEIN: protein sel-1 homolog 1 [K14026]
  HERPUD1 (110476317): homocysteine-responsive endoplasmic reticulum-resident ubiquitin-like domain member 1 protein [K14027]
  AMFR (110473006): E3 ubiquitin-protein ligase AMFR isoform X1 [K10636; EC 2.3.2.36]
  STUB1 (110470203): E3 ubiquitin-protein ligase CHIP [K09561; EC 2.3.2.27]
  UBE2D3 (110471155): ubiquitin-conjugating enzyme E2 D3 [K06689; EC 2.3.2.23]
  UBE2D2 (110471314): ubiquitin-conjugating enzyme E2 D2 [K06689; EC 2.3.2.23]
  UBE2D1 (110473239): ubiquitin-conjugating enzyme E2 D1 [K06689; EC 2.3.2.23]
  PRKN (110477920): E3 ubiquitin-protein ligase parkin [K04556; EC 2.3.2.31]
  RBX1 (110483089): E3 ubiquitin-protein ligase RBX1 [K03868; EC 2.3.2.32]
  CUL1 (110479185): cullin-1 [K03347]
  SKP1 (110481076): S-phase kinase-associated protein 1 [K03094]
  FBXO2 (110479715): LOW QUALITY PROTEIN: F-box only protein 2 [K10099]
  110479726: F-box only protein 6 isoform X1 [K10100]
